One subsystem of EMBL GEMs Tatlockia micdadei ATCC 33218, a genome-scale metabolic model of Tatlockia micdadei ATCC 33218: 3 reactions and 1 gene.
The model file names no subsystems; reactions are grouped by the subsystem or pathway that their identifiers have in BiGG, VMH, KEGG or MetaCyc, so a group may be only a fragment of its pathway.

reaction | equation | compartment | EC | gene rule | PMID
Mevalonate kinase  utp | UTP + R Mevalonate → H+ + UDP + R 5 Phosphomevalonate | cytosol | 2.7.1.36 | - | -
Phosphomevalonate kinase | ATP + R 5 Phosphomevalonate → ADP + R 5 Diphosphomevalonate | cytosol | 2.7.4.2 | - | -
Diphosphomevalonate decarboxylase | ATP + R 5 Diphosphomevalonate → ADP + CO2 + Isopentenyl diphosphate + Phosphate | cytosol | 4.1.1.33 | WP_045100139.1 | -

Subsystem: Sterol Biosynthesis